Protein pupylation in Nocardiopsis gilva YIM 90087

Class: Protein modification. Proteins placed by automatic annotation (unreviewed entries).

Other members. Genes: pafA (CDO52_13730, A0A223S6F3)
